EMBL GEMs Dickeya solani IPO 2222: Transport
Organism: Dickeya solani IPO 2222
104 reactions and 161 genes.
The model file names no subsystems; reactions are grouped by the subsystem or pathway that their identifiers have in BiGG, VMH, KEGG or MetaCyc, so a group may be only a fragment of its pathway.

1. 2  hydroxymethyl phenol transport inout via proton symport
   H+ [extracellular space] + 2 Hydroxymethyl phenol [extracellular space] <-> H+ [cytosol] + 2 Hydroxymethyl phenol [cytosol]

2. 2 Phosphoglycolate transport inout via proton symport
   H+ [extracellular space] + 2-Phosphoglycolate [extracellular space] <-> 2-Phosphoglycolate [cytosol] + H+ [cytosol]

3. 4-hydroxy-L-threonine transport
   4-Hydroxy-L-threonine [extracellular space] <-> 4-Hydroxy-L-threonine [periplasm]
   Genes: mak or A4U42_RS00765 or A4U42_RS00770

4. N-Acetyl-D-glucosamine transport via PEP:Pyr PTS
   Phosphoenolpyruvate [cytosol] + N-Acetyl-D-glucosamine [extracellular space] -> N-Acetyl-D-glucosamine 6-phosphate [cytosol] + Pyruvate [cytosol]
   Genes: crr and ptsI and ptsH and ptsG

5. Adenosine transport in via proton symport
   Adenosine [extracellular space] + H+ [extracellular space] -> Adenosine [cytosol] + H+ [cytosol]
   Genes: A4U42_RS02865

6. L-alanine transport via ABC system
   ATP [cytosol] + H2O [cytosol] + L-Alanine [extracellular space] -> ADP [cytosol] + L-Alanine [cytosol] + H+ [cytosol] + Phosphate [cytosol]
   Genes: (livG and livF and A4U42_RS08115 and livH and A4U42_RS08125) or (A4U42_RS05660 and A4U42_RS05665 and WP_022634902.1 and A4U42_RS05675 and A4U42_RS05680)

7. L-arabinose transport via ABC system, EC 3.6.3.17
   ATP [cytosol] + H2O [cytosol] + L-Arabinose [extracellular space] -> ADP [cytosol] + L-Arabinose [cytosol] + H+ [cytosol] + Phosphate [cytosol]
   Genes: (A4U42_RS19520 and araH and araG) or (A4U42_RS05210 and A4U42_RS05215 and A4U42_RS13450)

8. L-arabinose transport via proton symport
   L-Arabinose [extracellular space] + H+ [extracellular space] <-> L-Arabinose [cytosol] + H+ [cytosol]
   Genes: A4U42_RS12835

9. L-aspartate transport via ABC system, EC 3.6.3.21
   ATP [cytosol] + H2O [cytosol] + L-Aspartate [extracellular space] -> ADP [cytosol] + L-Aspartate [cytosol] + H+ [cytosol] + Phosphate [cytosol]
   Genes: A4U42_RS15095 and gltK and A4U42_RS15105 and A4U42_RS15110

10. L aspartate reversible transport via proton symport
   L-Aspartate [extracellular space] + H+ [extracellular space] <-> L-Aspartate [cytosol] + H+ [cytosol]
   Genes: gltP

11. Cadminum transport out via antiport
   Cadmium [cytosol] + H+ [extracellular space] + Potassium [extracellular space] -> H+ [cytosol] + Potassium [cytosol] + Cadmium [extracellular space]

12. Cellobiose transport via PEP:Pyr PTS
   Phosphoenolpyruvate [cytosol] + Cellobiose [extracellular space] -> Pyruvate [periplasm] + 6pgg c [cytosol]

13. Citrate transport via acetate antiport
   Acetate [cytosol] + Citrate [extracellular space] -> Citrate [cytosol] + Acetate [extracellular space]
   Genes: A4U42_RS18700

14. L-carnitine transport via ABC system
   ATP [cytosol] + H2O [cytosol] + L-Carnitine [extracellular space] -> ADP [cytosol] + L-Carnitine [cytosol] + H+ [cytosol] + Phosphate [cytosol]

15. Cytosine transport in via proton symport
   Cytosine [extracellular space] + H+ [extracellular space] -> Cytosine [cytosol] + H+ [cytosol]
   Genes: A4U42_RS13240

16. Cytidine transport in via proton symport
   Cytidine [extracellular space] + H+ [extracellular space] -> Cytidine [cytosol] + H+ [cytosol]
   Genes: A4U42_RS02865

17. Diacetyl transport out via proton antiport
   H+ [extracellular space] + Diacetyl [cytosol] -> H+ [cytosol] + Diacetyl [extracellular space]

18. D-alanine transport via proton symport
   D-Alanine [extracellular space] + H+ [extracellular space] <-> D-Alanine [cytosol] + H+ [cytosol]
   Genes: cycA

19. Dodecanoate transport via proton symport
   Dodecanoate (n-C12:0) [periplasm] + H+ [periplasm] -> Dodecanoate (n-C12:0) [cytosol] + H+ [cytosol]
   Genes: A4U42_RS11790

20. D-serine transport via proton symport
   H+ [extracellular space] + D-Serine [extracellular space] <-> H+ [cytosol] + D-Serine [cytosol]
   Genes: cycA

21. 1-deoxy-d-xyluose transport
   1-deoxy-D-xylulose [extracellular space] <-> 1-deoxy-D-xylulose [periplasm]
   Genes: mak or A4U42_RS00765 or A4U42_RS00770

22. Ethanolamine transport inout via proton symport
   Ethanolamine [extracellular space] + H+ [extracellular space] -> Ethanolamine [cytosol] + H+ [cytosol]
   Genes: eat

23. Iron (II) transport via ABC system
   ATP [cytosol] + H2O [cytosol] + Fe2+ [extracellular space] -> ADP [cytosol] + Fe2+ [cytosol] + H+ [cytosol] + Phosphate [cytosol]
   Genes: feoB

24. Iron (III) transport via ABC system, EC 3.6.3.30
   ATP [cytosol] + H2O [cytosol] + Fe3+ [extracellular space] -> ADP [cytosol] + Fe3+ [cytosol] + H+ [cytosol] + Phosphate [cytosol]
   Genes: (A4U42_RS11660 and A4U42_RS01830 and A4U42_RS04535) or (A4U42_RS01830 and A4U42_RS04535 and A4U42_RS15790)

25. Ferric iron uptake, plasma membrane
   Fe3+ [extracellular space] -> Fe3+ [cytosol]
   Genes: efeU

26. D-fructose transport via PEP:Pyr PTS
   Phosphoenolpyruvate [cytosol] + D-Fructose [extracellular space] -> D-Fructose 1-phosphate [cytosol] + Pyruvate [cytosol]
   Genes: ptsN or (ptsI and ptsH and fruB and fruA)

27. Fumarate reversible transport via symport
   Fumarate [extracellular space] + H+ [extracellular space] <-> Fumarate [cytosol] + H+ [cytosol]
   Genes: A4U42_RS08345

28. Glucose-6-phosphate transport via phosphate antiport
   2 Phosphate [cytosol] + D-Glucose 6-phosphate [extracellular space] -> D-Glucose 6-phosphate [cytosol] + 2 Phosphate [extracellular space]
   Genes: uhpT

29. D-galactose transport via ABC system, EC 3.6.3.17
   ATP [cytosol] + H2O [cytosol] + D-Galactose [extracellular space] -> ADP [cytosol] + D-Galactose [cytosol] + H+ [cytosol] + Phosphate [cytosol]
   Genes: mglC and mglA and mglB

30. D-galactonate transport via proton symport, reversible
   D-Galactonate [extracellular space] + H+ [extracellular space] <-> D-Galactonate [cytosol] + H+ [cytosol]
   Genes: A4U42_RS17270 or A4U42_RS07275

31. D-galacturonate transport via proton symport, reversible
   D-Galacturonate [extracellular space] + H+ [extracellular space] <-> D-Galacturonate [cytosol] + H+ [cytosol]
   Genes: A4U42_RS12010 or A4U42_RS12990 or A4U42_RS02985

32. D-glucosamine transport via PEP:Pyr PTS
   Phosphoenolpyruvate [cytosol] + D-Glucosamine [extracellular space] -> D-Glucosamine 6-phosphate [cytosol] + Pyruvate [cytosol]
   Genes: ptsI and ptsH and A4U42_RS20265 and A4U42_RS20260 and manX

33. D-glucose transport via ABC system, EC 3.6.3.17
   ATP [cytosol] + H2O [cytosol] + D-Glucose [extracellular space] -> ADP [cytosol] + D-Glucose [cytosol] + H+ [cytosol] + Phosphate [cytosol]
   Genes: A4U42_RS13440 and A4U42_RS13445 and A4U42_RS20330

34. D-gluconate transport via proton symport, reversible
   D-Gluconate [extracellular space] + H+ [extracellular space] <-> D-Gluconate [cytosol] + H+ [cytosol]
   Genes: gntT

35. D-glucose transport via PEP:Pyr PTS
   Phosphoenolpyruvate [cytosol] + D-Glucose [extracellular space] -> D-Glucose 6-phosphate [cytosol] + Pyruvate [cytosol]
   Genes: (crr and ptsI and ptsH and ptsG) or (ptsI and ptsH and A4U42_RS20265 and A4U42_RS20260 and manX)

36. D-glucuronate transport via proton symport, reversible
   D-Glucuronate [extracellular space] + H+ [extracellular space] <-> D-Glucuronate [cytosol] + H+ [cytosol]
   Genes: A4U42_RS12010 or A4U42_RS12990 or kdgT or A4U42_RS02985

37. L-glutamine transport via ABC system, EC 3.6.3.21
   ATP [cytosol] + H2O [cytosol] + L-Glutamine [extracellular space] -> ADP [cytosol] + L-Glutamine [cytosol] + H+ [cytosol] + Phosphate [cytosol]
   Genes: (A4U42_RS10440 and A4U42_RS10445 and A4U42_RS06910) or (glnQ and glnP and glnH) or (A4U42_RS17240 and A4U42_RS20745 and WP_022634296.1 and A4U42_RS08980)

38. L-glutamate transport via ABC system, EC 3.6.3.21
   ATP [cytosol] + H2O [cytosol] + L-Glutamate [extracellular space] -> ADP [cytosol] + L-Glutamate [cytosol] + H+ [cytosol] + Phosphate [cytosol]
   Genes: (A4U42_RS17240 and WP_022634296.1) or (A4U42_RS15095 and gltK and A4U42_RS15105 and A4U42_RS15110)

39. L glutamate transport via proton symport  reversible
   L-Glutamate [extracellular space] + H+ [extracellular space] <-> L-Glutamate [cytosol] + H+ [cytosol]
   Genes: A4U42_RS16445 or gltP

40. Na+/glutamate symport
   L-Glutamate [extracellular space] + Sodium [extracellular space] -> L-Glutamate [cytosol] + Sodium [cytosol]
   Genes: A4U42_RS16445 or A4U42_RS20355

41. Glycerol 3 phosphate transport in via proton symport
   Glycerol 3-phosphate [extracellular space] + H+ [extracellular space] -> Glycerol 3-phosphate [cytosol] + H+ [cytosol]
   Genes: uhpC

42. Glycine transport via ABC system
   ATP [cytosol] + H2O [cytosol] + Glycine [periplasm] -> ADP [cytosol] + Glycine [cytosol] + H+ [cytosol] + Phosphate [cytosol]
   Genes: A4U42_RS10430 and A4U42_RS10415 and A4U42_RS10425 and WP_080643286.1

43. Glycine betaine transport via proton symport, reversible
   Glycine betaine [extracellular space] + H+ [extracellular space] <-> Glycine betaine [cytosol] + H+ [cytosol]

44. Sn-Glycerol 3-phosphate transport via ABC system, EC 3.6.3.20
   ATP [cytosol] + H2O [cytosol] + Glycerol 3-phosphate [extracellular space] -> ADP [cytosol] + Glycerol 3-phosphate [cytosol] + H+ [cytosol] + Phosphate [cytosol]
   Genes: (A4U42_RS09380 and A4U42_RS13435 and A4U42_RS08530 and WP_051120777.1) or (A4U42_RS08055 and ugpE and ugpA and ugpB)

45. Glycerol-3-phosphate : phosphate antiporter
   Phosphate [cytosol] + Glycerol 3-phosphate [extracellular space] -> Glycerol 3-phosphate [cytosol] + Phosphate [extracellular space]
   Genes: uhpC or glpT

46. Hexadecanoate transport via proton symport
   H+ [extracellular space] + Hexadecanoate (n-C16:0) [extracellular space] -> H+ [cytosol] + Hexadecanoate (n-C16:0) [cytosol]
   Genes: fadL

47. Hexadecanoate transport via proton symport
   H+ [periplasm] + Hexadecanoate (n-C16:0) [periplasm] -> H+ [cytosol] + Hexadecanoate (n-C16:0) [cytosol]
   Genes: A4U42_RS15610 or fadL

48. Mercury transport
   Hg2+ [extracellular space] <-> Hg2+ [cytosol]

49. L-histidine transport via ABC system, EC 3.6.3.21
   ATP [cytosol] + H2O [cytosol] + L-Histidine [extracellular space] -> ADP [cytosol] + H+ [cytosol] + L-Histidine [cytosol] + Phosphate [cytosol]
   Genes: hisP and A4U42_RS01980 and A4U42_RS01985 and A4U42_RS01990

50. L histidine reversible transport via proton symport
   H+ [extracellular space] + L-Histidine [extracellular space] <-> H+ [cytosol] + L-Histidine [cytosol]
   Genes: A4U42_RS05390

51. Ydroxyphenylacetate transport in via proton symporter
   H+ [extracellular space] + 4-Hydroxyphenylacetate [extracellular space] <-> H+ [cytosol] + 4-Hydroxyphenylacetate [cytosol]
   Genes: A4U42_RS01735

52. Hydroquinone transport inout via proton symport
   H+ [extracellular space] + Hydroquinone [extracellular space] <-> H+ [cytosol] + Hydroquinone [cytosol]

53. L-isoleucine transport via ABC system
   ATP [cytosol] + H2O [cytosol] + L-Isoleucine [extracellular space] -> ADP [cytosol] + H+ [cytosol] + L-Isoleucine [cytosol] + Phosphate [cytosol]
   Genes: (livG and livF and A4U42_RS08115 and livH and A4U42_RS08125) or (A4U42_RS05660 and A4U42_RS05665 and WP_022634902.1 and A4U42_RS05675 and A4U42_RS05680)

54. L isoleucine reversible transport via proton symport
   H+ [extracellular space] + L-Isoleucine [extracellular space] <-> H+ [cytosol] + L-Isoleucine [cytosol]
   Genes: brnQ

55. Inositol transport in via ABC transport
   ATP [cytosol] + H2O [cytosol] + Myo-Inositol [extracellular space] -> ADP [cytosol] + H+ [cytosol] + Myo-Inositol [cytosol] + Phosphate [cytosol]
   Genes: A4U42_RS08480 and A4U42_RS08485 and A4U42_RS08490 and WP_080643260.1

56. Isethionate transport via ABC system
   ATP [cytosol] + H2O [cytosol] + Isethionate [extracellular space] -> ADP [cytosol] + H+ [cytosol] + Phosphate [cytosol] + Isethionate [cytosol]
   Genes: A4U42_RS16925 and A4U42_RS02580 and WP_023637741.1

57. Potassium ABC transporter, EC 3.6.3.12
   ATP [cytosol] + H2O [cytosol] + Potassium [extracellular space] -> ADP [cytosol] + H+ [cytosol] + Potassium [cytosol] + Phosphate [cytosol]
   Genes: kdpA and kdpC and kdpB

58. Lactose transport via ABC system (import)
   ATP [cytosol] + H2O [cytosol] + Lactose [extracellular space] -> ADP [cytosol] + H+ [cytosol] + Lactose [cytosol] + Phosphate [cytosol]
   Genes: A4U42_RS20335 and A4U42_RS20325 and A4U42_RS20320

59. L-leucine transport via ABC system
   ATP [cytosol] + H2O [cytosol] + L-Leucine [extracellular space] -> ADP [cytosol] + H+ [cytosol] + L-Leucine [cytosol] + Phosphate [cytosol]
   Genes: (livG and livF and A4U42_RS08115 and livH and A4U42_RS08125) or (A4U42_RS05660 and A4U42_RS05665 and WP_022634902.1 and A4U42_RS05675 and A4U42_RS05680)

60. L leucine reversible transport via proton symport
   H+ [extracellular space] + L-Leucine [extracellular space] <-> H+ [cytosol] + L-Leucine [cytosol]
   Genes: brnQ

61. L-leucine transport in via sodium symport
   L-Leucine [periplasm] + Sodium [periplasm] <-> L-Leucine [cytosol] + Sodium [cytosol]
   Genes: brnQ

62. L lysine transport out via proton antiport reversible
   L-Lysine [cytosol] + H+ [extracellular space] -> H+ [cytosol] + L-Lysine [extracellular space]
   Genes: A4U42_RS03890

63. L malate reversible transport via proton symport
   H+ [extracellular space] + L-Malate [extracellular space] <-> H+ [cytosol] + L-Malate [cytosol]
   Genes: A4U42_RS08345

64. Namalate symporter
   L-Malate [extracellular space] + Sodium [extracellular space] -> L-Malate [cytosol] + Sodium [cytosol]
   Genes: A4U42_RS08330

65. Maltose transport via ABC system, EC 3.6.3.19
   ATP [cytosol] + H2O [cytosol] + Maltose [extracellular space] -> ADP [cytosol] + H+ [cytosol] + Maltose [cytosol] + Phosphate [cytosol]
   Genes: (A4U42_RS13440 and A4U42_RS13445 and A4U42_RS20330) or (A4U42_RS02510 and A4U42_RS02515 and WP_051120795.1)

66. MALTHPabc
   ATP [cytosol] + H2O [cytosol] + Maltoheptaose [extracellular space] -> ADP [cytosol] + H+ [cytosol] + Maltoheptaose [cytosol] + Phosphate [cytosol]
   Genes: A4U42_RS13440 and A4U42_RS13445 and A4U42_RS20330

67. D-mannose transport via PEP:Pyr PTS
   Phosphoenolpyruvate [cytosol] + D-Mannose [extracellular space] -> D-Mannose 6-phosphate [cytosol] + Pyruvate [cytosol]
   Genes: ptsI and ptsH and A4U42_RS20265 and A4U42_RS20260 and manX

68. L-methionine transport via ABC system
   ATP [cytosol] + H2O [cytosol] + L-Methionine [extracellular space] -> ADP [cytosol] + H+ [cytosol] + L-Methionine [cytosol] + Phosphate [cytosol]
   Genes: (A4U42_RS16980 and A4U42_RS18340 and A4U42_RS18345) or (metN and A4U42_RS04410 and A4U42_RS04415)

69. Manganese transport via ABC system, EC 3.6.3.35
   ATP [cytosol] + H2O [cytosol] + Mn2+ [extracellular space] -> ADP [cytosol] + H+ [cytosol] + Mn2+ [cytosol] + Phosphate [cytosol]
   Genes: A4U42_RS05265 and A4U42_RS05270 and WP_026594542.1

70. Mannitol transport via PEP:Pyr PTS
   Phosphoenolpyruvate [cytosol] + D-Mannitol [extracellular space] -> D-Mannitol 1-phosphate [cytosol] + Pyruvate [cytosol]
   Genes: A4U42_RS09420 and ptsI and ptsH

71. Methanesulfonate transport via ABC system
   ATP [cytosol] + H2O [cytosol] + Methanesulfonate [extracellular space] -> ADP [cytosol] + H+ [cytosol] + Methanesulfonate [cytosol] + Phosphate [cytosol]
   Genes: A4U42_RS16925 and A4U42_RS02580 and WP_023637741.1

72. Sodium proton antiporter (H:NA is 2)
   Sodium [cytosol] + 2 H+ [extracellular space] -> 2 H+ [cytosol] + Sodium [extracellular space]
   Genes: nhaA

73. Nickel transport via ABC system, EC 3.6.3.24
   ATP [cytosol] + H2O [cytosol] + Nickel [extracellular space] -> ADP [cytosol] + H+ [cytosol] + Nickel [cytosol] + Phosphate [cytosol]
   Genes: A4U42_RS19010

74. Octadecanoate transport via proton symport
   H+ [extracellular space] + Octadecanoate (n-C18:0) [extracellular space] -> H+ [cytosol] + Octadecanoate (n-C18:0) [cytosol]
   Genes: fadL

75. Octadecanoate transport via proton symport
   H+ [periplasm] + Octadecanoate (n-C18:0) [periplasm] -> H+ [cytosol] + Octadecanoate (n-C18:0) [cytosol]
   Genes: mlaA

76. Octadecenoate transport via proton symport
   H+ [periplasm] + Octadecenoate (n-C18:1) [periplasm] -> H+ [cytosol] + Octadecenoate (n-C18:1) [cytosol]
   Genes: mlaA

77. L phenylalanine reversible transport via proton symport
   H+ [extracellular space] + L-Phenylalanine [extracellular space] <-> H+ [cytosol] + L-Phenylalanine [cytosol]
   Genes: A4U42_RS05390

78. Phosphate transport via ABC system, EC 3.6.3.27
   ATP [cytosol] + H2O [cytosol] + Phosphate [extracellular space] -> ADP [cytosol] + H+ [cytosol] + 2 Phosphate [cytosol]
   Genes: pstA and pstS and pstC and pstB

79. Phosphate transport in/out via three Na+ symporter
   3 Sodium [extracellular space] + Phosphate [extracellular space] -> 3 Sodium [cytosol] + Phosphate [cytosol]
   Genes: A4U42_RS06570

80. L-proline transport via ABC system
   ATP [cytosol] + H2O [cytosol] + L-Proline [extracellular space] -> ADP [cytosol] + H+ [cytosol] + Phosphate [cytosol] + L-Proline [cytosol]
   Genes: proV and proW and proX

81. Putrescine transport via ABC system, EC 3.6.3.31
   ATP [cytosol] + H2O [cytosol] + Putrescine [extracellular space] -> ADP [cytosol] + H+ [cytosol] + Phosphate [cytosol] + Putrescine [cytosol]
   Genes: potF and potG and WP_022633315.1 and potI

82. Raffinose transport in via proton symport
   H+ [extracellular space] + Raffinose [extracellular space] -> H+ [cytosol] + Raffinose [cytosol]

83. D-ribose transport via ABC system, EC 3.6.3.17
   ATP [cytosol] + H2O [cytosol] + D-Ribose [extracellular space] -> ADP [cytosol] + H+ [cytosol] + Phosphate [cytosol] + D-Ribose [cytosol]
   Genes: (A4U42_RS13440 and A4U42_RS13445 and A4U42_RS20330) or (ytfQ and ytfR and yjfF and WP_071598646.1) or (rbsB and rbsC and rbsA and rbsD)

84. L serine reversible transport via proton symport
   H+ [extracellular space] + L-Serine [extracellular space] <-> H+ [cytosol] + L-Serine [cytosol]
   Genes: A4U42_RS02720

85. SKMt2
   H+ [extracellular space] + Shikimate [extracellular space] <-> H+ [cytosol] + Shikimate [cytosol]
   Genes: A4U42_RS12520

86. Sulfur diffusion
   Sulfur [extracellular space] <-> Sulfur [cytosol]
   Genes: none (spontaneous)

87. Taurine transport via ABC system, EC 3.6.3.36
   ATP [cytosol] + H2O [cytosol] + Taurine [extracellular space] -> ADP [cytosol] + H+ [cytosol] + Phosphate [cytosol] + Taurine [cytosol]
   Genes: A4U42_RS16925 and A4U42_RS02580 and WP_023637741.1

88. Thiamine transport via ABC system
   ATP [cytosol] + H2O [cytosol] + Thiamin [extracellular space] -> ADP [cytosol] + H+ [cytosol] + Phosphate [cytosol] + Thiamin [cytosol]
   Genes: thiB and thiP and thiQ

89. Thymidine transport in via proton symport
   H+ [extracellular space] + Thymidine [extracellular space] -> H+ [cytosol] + Thymidine [cytosol]
   Genes: A4U42_RS02865

90. Trehalose  transport via ABC system
   ATP [cytosol] + H2O [cytosol] + Trehalose [extracellular space] -> ADP [cytosol] + H+ [cytosol] + Phosphate [cytosol] + Trehalose [cytosol]
   Genes: A4U42_RS13440 and A4U42_RS13445 and A4U42_RS20330

91. L tryptophan reversible transport via proton symport
   H+ [extracellular space] + L-Tryptophan [extracellular space] <-> H+ [cytosol] + L-Tryptophan [cytosol]
   Genes: A4U42_RS05390

92. Tetradecanoate transport via proton symport
   H+ [extracellular space] + Tetradecanoate (n-C14:0) [extracellular space] -> H+ [cytosol] + Tetradecanoate (n-C14:0) [cytosol]
   Genes: fadL

93. Tetradecanoate transport via proton symport
   H+ [periplasm] + Tetradecanoate (n-C14:0) [periplasm] -> H+ [cytosol] + Tetradecanoate (n-C14:0) [cytosol]
   Genes: A4U42_RS11790

94. L tyrosine reversible transport via proton symport
   H+ [extracellular space] + L-Tyrosine [extracellular space] <-> H+ [cytosol] + L-Tyrosine [cytosol]
   Genes: A4U42_RS05390

95. Uracil transport in via proton symport
   H+ [extracellular space] + Uracil [extracellular space] -> H+ [cytosol] + Uracil [cytosol]
   Genes: uraA

96. L-valine transport via ABC system
   ATP [cytosol] + H2O [cytosol] + L-Valine [extracellular space] -> ADP [cytosol] + H+ [cytosol] + Phosphate [cytosol] + L-Valine [cytosol]
   Genes: (livG and livF and A4U42_RS08115 and livH and A4U42_RS08125) or (A4U42_RS05660 and A4U42_RS05665 and WP_022634902.1 and A4U42_RS05675 and A4U42_RS05680)

97. L valine reversible transport via proton symport
   H+ [extracellular space] + L-Valine [extracellular space] <-> H+ [cytosol] + L-Valine [cytosol]
   Genes: brnQ

98. Xanthine transport in via proton symport
   H+ [extracellular space] + Xanthine [extracellular space] -> H+ [cytosol] + Xanthine [cytosol]
   Genes: A4U42_RS08620

99. D-xylose transport via ABC system
   ATP [cytosol] + H2O [cytosol] + D-Xylose [extracellular space] -> ADP [cytosol] + H+ [cytosol] + Phosphate [cytosol] + D-Xylose [cytosol]
   Genes: (xylF and A4U42_RS09470 and xylH) or (A4U42_RS13440 and A4U42_RS13445 and A4U42_RS20330)

100. Zinc transport via ABC system, EC 3.6.3.5
   ATP [cytosol] + H2O [cytosol] + Zinc [extracellular space] -> ADP [cytosol] + H+ [cytosol] + Phosphate [cytosol] + Zinc [cytosol]
   Genes: A4U42_RS05265 and A4U42_RS05270 and WP_026594542.1

101. Formate transport in via proton symport
   Formate [extracellular space] + H+ [extracellular space] -> Formate [cytosol] + H+ [cytosol]
   Genes: focA

102. Formate transport via diffusion
   Formate [cytosol] -> Formate [extracellular space]
   Genes: focA

103. Nitrite transport in via proton symport, reversible
   H+ [extracellular space] + Nitrite [extracellular space] <-> H+ [cytosol] + Nitrite [cytosol]
   Genes: A4U42_RS20915

104. Nitrate transport in via nitrite antiport
   Nitrite [cytosol] + Nitrate [extracellular space] -> Nitrate [cytosol] + Nitrite [extracellular space]
   Genes: A4U42_RS09250 or A4U42_RS20915

Genes: mak, A4U42_RS00765, A4U42_RS00770, crr, ptsI, ptsH, ptsG, A4U42_RS02865, livG, livF, A4U42_RS08115, livH, A4U42_RS08125, A4U42_RS05660, A4U42_RS05665, WP_022634902.1, A4U42_RS05675, A4U42_RS05680, A4U42_RS19520, araH, araG, A4U42_RS05210, A4U42_RS05215, A4U42_RS13450, A4U42_RS12835, A4U42_RS15095, gltK, A4U42_RS15105, A4U42_RS15110, gltP, A4U42_RS18700, A4U42_RS13240, cycA, A4U42_RS11790, eat, feoB, A4U42_RS11660, A4U42_RS01830, A4U42_RS04535, A4U42_RS15790, efeU, focA, ptsN, fruB, fruA, A4U42_RS08345, uhpT, mglC, mglA, mglB, A4U42_RS17270, A4U42_RS07275, A4U42_RS12010, A4U42_RS12990, A4U42_RS02985, A4U42_RS20265, A4U42_RS20260, manX, A4U42_RS13440, A4U42_RS13445, A4U42_RS20330, gntT, kdgT, A4U42_RS10440, A4U42_RS10445, A4U42_RS06910, glnQ, glnP, glnH, A4U42_RS17240, A4U42_RS20745, WP_022634296.1, A4U42_RS08980, A4U42_RS16445, A4U42_RS20355, uhpC, A4U42_RS10430, A4U42_RS10415, A4U42_RS10425, WP_080643286.1, A4U42_RS09380, A4U42_RS13435, A4U42_RS08530, WP_051120777.1, A4U42_RS08055, ugpE, ugpA, ugpB, glpT, fadL, A4U42_RS15610, hisP, A4U42_RS01980, A4U42_RS01985, A4U42_RS01990, A4U42_RS05390, A4U42_RS01735, brnQ, A4U42_RS08480, A4U42_RS08485, A4U42_RS08490, WP_080643260.1, A4U42_RS16925, A4U42_RS02580, WP_023637741.1, kdpA, kdpC, kdpB, A4U42_RS20335, A4U42_RS20325, A4U42_RS20320, A4U42_RS03890, A4U42_RS08330, A4U42_RS02510, A4U42_RS02515, WP_051120795.1, A4U42_RS16980, A4U42_RS18340, A4U42_RS18345, metN, A4U42_RS04410, A4U42_RS04415, A4U42_RS05265, A4U42_RS05270, WP_026594542.1, A4U42_RS09420, nhaA, A4U42_RS19010, A4U42_RS20915, A4U42_RS09250, mlaA, pstA, pstS, pstC, pstB, A4U42_RS06570, proV, proW, proX, potF, potG, WP_022633315.1, potI, ytfQ, ytfR, yjfF, WP_071598646.1, rbsB, rbsC, rbsA, rbsD, A4U42_RS02720, A4U42_RS12520, thiB, thiP, thiQ, uraA, A4U42_RS08620, xylF, A4U42_RS09470, xylH